Hydrogen sulfide biosynthesis in Pseudomonas xionganensis

Class: Sulfur metabolism. Proteins placed by automatic annotation (unreviewed entries).

Sub-pathway: sulfite from sulfate
Step 1 of 3: sulfate adenylyltransferase (EC 2.7.7.4). Genes: cysD (GJV18_05445, A0A6I4KW57)
  sulfate + ATP + H(+) = adenosine 5'-phosphosulfate + diphosphate [RHEA:18133]
Step 1 of 3: sulfate adenylyltransferase (EC 2.7.7.4); adenylyl-sulfate kinase (EC 2.7.1.25). Genes: cysN (GJV18_05450, A0A6I4KRM4)
  sulfate + ATP + H(+) = adenosine 5'-phosphosulfate + diphosphate [RHEA:18133]
  adenosine 5'-phosphosulfate + ATP = 3'-phosphoadenylyl sulfate + ADP + H(+) [RHEA:24152]
